Purine catabolism in Haemophilus parainfluenzae HK2019
Subsystem of AGORA2 Haemophilus parainfluenzae HK2019, a genome-scale metabolic model of Haemophilus parainfluenzae HK2019, version 2.01. It holds 9 reactions and 9 genes.
Reactions are grouped by the subsystem they have in other AGORA2 strains.

1. 5aizc decarboxylase (5AIZCDC), EC 4.1.1.21
   5-amino-1-(5-phospho-D-ribosyl)imidazole-4-carboxylate + H+ → 5-amino-1-(5-phospho-D-ribosyl)imidazole + CO2  (cytoplasm)
   Genes: (HMPREF1119_RS07910 and HMPREF1119_RS07905) or HMPREF1119_RS07910 or HMPREF1119_RS07905

2. 5-Nucleotidase (IMP) (NTD11), EC 3.1.3.5, 3.1.3.99
   H2O + IMP → Inosine + phosphate  (cytoplasm)
   Genes: HMPREF1119_RS02520 or HMPREF1119_RS00420

3. Purine-Nucleoside Phosphorylase (Inosine) (PUNP5), EC 2.4.2.1, 2.4.2.15
   Inosine + phosphate ⇌ Hypoxanthine + alpha-D-Ribose 1-phosphate  (cytoplasm)
   Genes: HMPREF1119_RS00295 or WP_005697435.1

4. Purine-Nucleoside Phosphorylase (Deoxyinosine) (PUNP6), EC 2.4.2.1, 2.4.2.4
   Deoxyinosine + phosphate ⇌ 2-Deoxy-D-ribose 1-phosphate + Hypoxanthine  (cytoplasm)
   Genes: HMPREF1119_RS00295 or WP_005697435.1

5. Purine-Nucleoside Phosphorylase (Deoxyadenosine) (PUNP2), EC 2.4.2.1
   2-deoxyadenosine + phosphate ⇌ 2-Deoxy-D-ribose 1-phosphate + Adenine  (cytoplasm)
   Genes: HMPREF1119_RS00295 or WP_005697435.1

6. Purine-Nucleoside Phosphorylase (Deoxyguanosine) (PUNP4), EC 2.4.2.1, 2.4.2.4
   Deoxyguanosine + phosphate ⇌ 2-Deoxy-D-ribose 1-phosphate + Guanine  (cytoplasm)
   Genes: HMPREF1119_RS00295 or WP_005697435.1

7. Purine-Nucleoside Phosphorylase (Guanosine) (PUNP3), EC 2.4.2.1, 2.4.2.15
   Guanosine + phosphate ⇌ Guanine + alpha-D-Ribose 1-phosphate  (cytoplasm)
   Genes: HMPREF1119_RS00295 or WP_005697435.1

8. Purine nucleoside:orthophosphate ribosyltransferase (PNSDOPRT)
   Nebularine + phosphate ⇌ Purine + alpha-D-Ribose 1-phosphate  (cytoplasm)
   Genes: WP_005697435.1

9. Xanthine phosphoribosyltransferase, reversible (XPPTr), EC 2.4.2.22, 2.4.2.8
   Diphosphate + Xanthosine 5-phosphate ⇌ 5-Phospho-alpha-D-ribose 1-diphosphate + Xanthine  (cytoplasm)
   Genes: HMPREF1119_RS02290 or HMPREF1119_RS08635 or WP_005699092.1